EMBL GEMs Curvibacter delicatus NBRC 14919: Fatty Acid Degradation
Organism: Curvibacter delicatus NBRC 14919
3 reactions and 3 genes.
The model file names no subsystems; reactions are grouped by the subsystem or pathway that their identifiers have in BiGG, VMH, KEGG or MetaCyc, so a group may be only a fragment of its pathway.

- Crotonoyl-CoA + H+ + NADH => Butanoyl-CoA + NAD+ in the cytosol. Acyl-CoA dehydrogenase (butanoyl-CoA) (EC 1.3.99.2), encoded by WP_066707636.1.
- H+ + Trans-Hex-2-enoyl-CoA + NADH => Hexanoyl-CoA (n-C6:0CoA) + NAD+ in the cytosol. Acyl-CoA dehydrogenase (hexanoyl-CoA) (EC 1.3.1.44), encoded by WP_066707636.1.
- ATP + CoA + Tetradecanoate (n-C14:0) => AMP + Diphosphate + Tetradecanoyl-CoA (n-C14:0CoA) in the cytosol. Fatty acid  CoA ligase  tetradecanoate, encoded by WP_066703660.1 or WP_066704567.1.

Genes: WP_066707636.1, WP_066703660.1, WP_066704567.1